# Protein biosynthesis > organelle machinery > mitochondrial ribosome > large ribosomal subunit proteome > component mtRPL5

Organism: Musa acuminata
Source: MapMan bin assignment (PLAZA 5.0)

Genes assigned to this bin (1):
- mito3_g00090

Identifier: 17.7.1.1.6
Parent bin: Protein biosynthesis > organelle machinery > mitochondrial ribosome > large ribosomal subunit proteome
